Phospholipid metabolism in Jeotgalibaca ciconiae

Class: Lipid metabolism. Proteins placed by automatic annotation (unreviewed entries).

Member: acyl phosphate:glycerol-3-phosphate acyltransferase (EC 2.3.1.275). Genes: plsY (EJN90_12385, A0A3Q9BLR7)
  an acyl phosphate + sn-glycerol 3-phosphate = a 1-acyl-sn-glycero-3-phosphate + phosphate [RHEA:34075]
Member: phosphate acyltransferase (EC 2.3.1.274). Genes: plsX (EJN90_11485, A0A3Q9BLI1)
  a fatty acyl-[ACP] + phosphate = an acyl phosphate + holo-[ACP] [RHEA:42292]
